Organism: Carpinus fangiana
Source: MapMan bin assignment (PLAZA 5.0)

Protein (2):
Cfa004031, Cfa018080

Regulatory protein (2):
Cfa002721, Cfa018569

Regulatory protein (4):
Cfa003783, Cfa007424, Cfa011966, Cfa019109

Matrix polysaccharide-trafficking kinesin (2):
Cfa009958, Cfa004045

MapMan bin: Cell wall organisation > cellulose > cellulose synthase complex (CSC) > microtubule-dependent CSC insertion
Identifier: 21.1.1.4
Parent bin: Cell wall organisation > cellulose > cellulose synthase complex (CSC)
Child terms with annotated genes: Cell wall organisation > cellulose > cellulose synthase complex (CSC) > microtubule-dependent CSC insertion > microtubule-interacting protein (CC) (2); Cell wall organisation > cellulose > cellulose synthase complex (CSC) > microtubule-dependent CSC insertion > regulatory protein (CSI) (2); Cell wall organisation > cellulose > cellulose synthase complex (CSC) > microtubule-dependent CSC insertion > regulatory protein (CMU) (4); Cell wall organisation > cellulose > cellulose synthase complex (CSC) > microtubule-dependent CSC insertion > matrix polysaccharide-trafficking kinesin (FRA) (2)
